Clusters of the STRING functional association network
Organism: Oryctolagus cuniculus
Each line gives the genes, then the name.

OR1D5, OC90, BEST4, TMEM128, OTOP1, OTOL1, ENSOCUP00000029583, LOC100338511, OTOP2, SPARCL1 -> Mixed, incl. Otopetrin, and Otolith mineralization
OR1D5, OC90, OTOP1, OTOL1, SPARCL1 -> Otolith mineralization, and Otopetrin
CBLN4, PARM1, ADAMDEC1, NDNF, FRMD4B, EMCN, FAXC, ESM1, C1QTNF2, TEX9, PRSS12, SERP1, AFAP1L1, FAM25A, PCDH12, G1THX5_RABIT, AARD, APLNR, G1TTS4_RABIT, APLN, PLVAP, ESAM, LAMP5, ADGRL4, APELA, MMRN2, NR2F2, ADGRF5, TMEM204, DPEP1, FAM110D, FLYWCH2, PTPRB, GLB1L2, ECSCR -> Mostly uncharacterized, incl. Apelin receptor signaling pathway, and C1q domain
EMCN, ESM1, FAM25A, APLNR, APLN, PLVAP, ESAM, ADGRL4, APELA, MMRN2, NR2F2, ADGRF5, TMEM204, FLYWCH2, PTPRB, ECSCR -> Mixed, incl. Apelin receptor signaling pathway, and GAIN domain, N-terminal
EMCN, ADGRL4, ADGRF5, TMEM204, PTPRB -> Mixed, incl. Endomucin, and PTPRJ, transmembrane domain
APLNR, APLN, PLVAP, APELA, NR2F2 -> Apelin receptor signaling pathway, and Positive regulation of cellular extravasation
CBLN4, PARM1, ADAMDEC1, NDNF, FRMD4B, FAXC, C1QTNF2, TEX9, PRSS12, SERP1, PCDH12, G1THX5_RABIT, AARD, LAMP5, DPEP1 -> Mostly uncharacterized, incl. Dipeptidase, and ATPase PAAT-like
FRMD4B, FAXC, TEX9, SERP1, G1THX5_RABIT -> Mixed, incl. ATPase PAAT-like, and FRMD4A/B, FERM domain C-lobe
CBLN4, PARM1, NDNF, PRSS12, AARD, LAMP5 -> Mixed, incl. Vascular wound healing, and Lysosome-associated membrane glycoprotein
SHCBP1L, SHFL, AFAP1, SLC14A2, UPK1B, DKKL1, TMEM178A, UPK3B, CCDC172, TPBGL, SNN, UPK3A, TMEM88, RBP5, LRRN4, FBLN7, BBOX1, UPK2, LOC100349005, FNDC3A, THNSL2, CRELD1, LRMDA, FNDC3B, LOC100346670, TMEM94, GPM6A, TRBV3-1, BPHL, ENSOCUP00000048516 -> Mostly uncharacterized, incl. Apical plasma membrane urothelial plaque, and Regulation of gap junction activity
SHCBP1L, AFAP1, SLC14A2, DKKL1, TMEM178A, CCDC172, TMEM88, FBLN7, FNDC3A, THNSL2, LRMDA, FNDC3B, TMEM94, TRBV3-1, BPHL -> Mixed, incl. Regulation of gap junction activity, and Urea transporter
SHCBP1L, SLC14A2, DKKL1, CCDC172, THNSL2, LRMDA, TRBV3-1, BPHL -> Mixed, incl. Urea transporter, and Threonine synthase-like
TMEM178A, TMEM88, FBLN7, FNDC3A, TMEM94 -> Mixed, incl. Transmembrane protein 178A/B, and Regulation of gap junction activity
UPK1B, UPK3B, TPBGL, UPK3A, RBP5, LRRN4, BBOX1, UPK2, CRELD1, LOC100346670, GPM6A -> Mixed, incl. Apical plasma membrane urothelial plaque, and Uroplakin-3
UPK1B, UPK3B, UPK3A, UPK2, LOC100346670 -> Apical plasma membrane urothelial plaque, and Uroplakin-3
CKAP4, G1SD06_RABIT, ZDHHC16, TMEM42, ZDHHC9, ZDHHC6, ZDHHC13, ZDHHC22, ZDHHC18, ESS2, ZDHHC5, GOLGA7, ZDHHC21, ZDHHC17, DGCR2, ZDHHC23, TANGO2, WFDC5, PRCC, SMCO1, KCNS1, ZDHHC20, GOLGA7B, SLC25A1, ZDHHC4, WFDC10A, CDHR1, ENSOCUP00000029891, ZDHHC8, ZDHHC15, ZDHHC1, ZBTB34, ZDHHC2, ZDHHC19, FAM110A, ZDHHC3, ENSOCUP00000038024, ADGRF4, ZDHHC24, ENSOCUP00000040310, ZNF830, PRELID2, ENSOCUP00000044275 -> Mixed, incl. Protein-cysteine S-acyltransferase activity, and Golgin subfamily A member 7/ERF4
CKAP4, G1SD06_RABIT, ZDHHC16, ZDHHC9, ZDHHC6, ZDHHC13, ZDHHC22, ZDHHC18, ESS2, ZDHHC5, GOLGA7, ZDHHC21, ZDHHC17, DGCR2, ZDHHC23, TANGO2, PRCC, SMCO1, ZDHHC20, GOLGA7B, SLC25A1, ZDHHC4, ENSOCUP00000029891, ZDHHC8, ZDHHC15, ZDHHC1, ZBTB34, ZDHHC2, ZDHHC19, FAM110A, ENSOCUP00000038024, ZDHHC24, ENSOCUP00000040310, ZNF830, PRELID2, ENSOCUP00000044275 -> Protein-cysteine S-acyltransferase activity, and Golgin subfamily A member 7/ERF4
CKAP4, ZDHHC16, ZDHHC9, ZDHHC6, ZDHHC13, ZDHHC22, ZDHHC18, ZDHHC5, GOLGA7, ZDHHC21, ZDHHC17, ZDHHC23, SMCO1, ZDHHC20, GOLGA7B, ZDHHC4, ZDHHC15, ZDHHC1, ZBTB34, ZDHHC2, ZDHHC19, FAM110A, ZDHHC24, PRELID2 -> DHHC palmitoyltransferase, and Golgin subfamily A member 7/ERF4
CKAP4, ZDHHC16, ZDHHC9, ZDHHC6, ZDHHC13, ZDHHC22, ZDHHC5, GOLGA7, ZDHHC21, ZDHHC17, ZDHHC23, ZDHHC20, GOLGA7B, ZDHHC4, ZDHHC15, ZDHHC1, ZBTB34, ZDHHC2, ZDHHC24 -> DHHC palmitoyltransferase, and Golgin subfamily A member 7/ERF4
ZDHHC16, ZDHHC9, ZDHHC6, ZDHHC13, ZDHHC22, ZDHHC5, GOLGA7, ZDHHC23, GOLGA7B, ZDHHC4, ZDHHC15, ZDHHC1, ZDHHC24 -> DHHC palmitoyltransferase, and Golgin subfamily A member 7/ERF4
ZDHHC13, ZDHHC22, ZDHHC23, ZDHHC4, ZDHHC1, ZDHHC24 -> DHHC palmitoyltransferase
ESS2, DGCR2, TANGO2, PRCC, SLC25A1, ZDHHC8, ZNF830 -> Mixed, incl. Citrate transmembrane transporter activity, and Intestinal epithelial structure maintenance
TMEM42, WFDC5, KCNS1, WFDC10A, CDHR1, ZDHHC3, ADGRF4 -> Mixed, incl. Elafin-like superfamily, and TRAIL-activated apoptotic signaling pathway
LYPLAL1, ABHD6, GPR18, FAAH, GDE1, ABHD10, RASL10B, PREPL, ABHD18, ABHD1, ABHD3, ABHD17C, ABHD11, GPR119, ABHD2, ABHD4, ZNF133, NAAA, DZANK1, RBBP9, ABHD13, LOC100344719, PRR14L, KRT23, GPR55, ABHD16A, DEPDC4, NAPEPLD, CNR2, CNBD1, ABHD12, ABHD17B, DAGLB, DAGLA, ABHD12B -> Mixed, incl. Palmitoyl hydrolase activity, and Acylglycerol lipase activity
LYPLAL1, ABHD6, GPR18, FAAH, GDE1, ABHD10, PREPL, ABHD18, ABHD1, ABHD3, ABHD17C, ABHD11, GPR119, ABHD2, ABHD4, NAAA, ABHD13, GPR55, ABHD16A, NAPEPLD, CNR2, CNBD1, ABHD12, DAGLB, DAGLA -> Mixed, incl. Acylglycerol lipase activity, and Cannabinoid signaling pathway
LYPLAL1, ABHD6, ABHD10, PREPL, ABHD1, ABHD17C, ABHD11, ABHD13, ABHD16A, ABHD12 -> Palmitoyl hydrolase activity, and Peptidase S9A, N-terminal domain
ABHD6, ABHD1, ABHD11, ABHD16A, ABHD12 -> Phosphatidylserine catabolic process, and Lysobisphosphatidic acid metabolic process
GPR18, FAAH, GDE1, GPR119, ABHD4, NAAA, GPR55, NAPEPLD, CNR2, DAGLB, DAGLA -> Mixed, incl. Cannabinoid signaling pathway, and N-acylethanolamine metabolic process
FAAH, NAAA, NAPEPLD, DAGLB, DAGLA -> Lipase (class 3), and Fatty acid amide hydrolase activity
RASL10B, PRR14L, KRT23, DEPDC4, ABHD12B -> Mixed, incl. Tantalus-like, and Regulation of systemic arterial blood pressure by atrial natriuretic peptide
LOC100348047, HSPBAP1, G1SKT5_RABIT, RIT1, DISP1, CSDC2, PCYOX1L, GALNT5, LOC100343422, POGLUT1, ZNF248, CTDSP2, ZNF462, XXYLT1, EXD1, PLAC8L1, GXYLT2, LOC100343361, GXYLT1, IRF2BPL, G1U4C6_RABIT, RIOX1, U3KMI6_RABIT, ENSOCUP00000031786, SPDYC, PRDM10, STARD9, IRF2, ZNF782, PWWP2B, ENSOCUP00000040739, ENSOCUP00000041983, FAM172A -> Mostly uncharacterized, incl. UDP-xylosyltransferase activity, and Interferon regulatory factor 2-binding protein 1/2, C3HC4-type RING finger superfamily
HSPBAP1, G1SKT5_RABIT, RIT1, DISP1, CSDC2, PCYOX1L, GALNT5, LOC100343422, POGLUT1, ZNF248, CTDSP2, ZNF462, XXYLT1, EXD1, GXYLT2, LOC100343361, GXYLT1, IRF2BPL, RIOX1, U3KMI6_RABIT, SPDYC, STARD9, IRF2, ZNF782, ENSOCUP00000041983 -> Mixed, incl. UDP-xylosyltransferase activity, and Interferon regulatory factor 2-binding protein 1/2, C3HC4-type RING finger superfamily
CSDC2, PCYOX1L, LOC100343422, POGLUT1, ZNF248, ZNF462, XXYLT1, EXD1, GXYLT2, GXYLT1, U3KMI6_RABIT, STARD9, ZNF782, ENSOCUP00000041983 -> Mixed, incl. UDP-xylosyltransferase activity, and START domain
PCYOX1L, ZNF248, ZNF462, EXD1, ZNF782 -> Mixed, incl. Prenylcysteine lyase, and PET complex
CSDC2, LOC100343422, U3KMI6_RABIT, STARD9, ENSOCUP00000041983 -> Mixed, incl. START domain, and Cold-shock (CSD) domain
HSPBAP1, G1SKT5_RABIT, RIT1, DISP1, GALNT5, CTDSP2, LOC100343361, IRF2BPL, RIOX1, SPDYC, IRF2 -> Mixed, incl. Interferon regulatory factor 2-binding protein 1/2, C3HC4-type RING finger superfamily, and Cell cycle regulatory protein
RIT1, DISP1, CTDSP2, LOC100343361, SPDYC -> Cell cycle regulatory protein, and MMPL family
LOC100348047, PLAC8L1, G1U4C6_RABIT, ENSOCUP00000031786, PRDM10, PWWP2B, ENSOCUP00000040739, FAM172A -> Mixed, incl. Uncharacterised protein family UPF0561, and NuRD complex binding
OR10P1, G1SFT0_RABIT, CCDC191, TPPP, SLTM, CFAP299, GAS2L2, FAM107A, FAM227A, MMRN1, FAM214B, ZKSCAN8, USP6NL, PDCL2, SERPINB11, SHISA3, PCLO, IGSF9B, CATIP, TMPRSS11A, TMEM87B, FABP12, TLCD4, C15H4orf36, G1T8K5_RABIT, XKR6, GMCL1, THEMIS2, NLRP8, G1THL7_RABIT, G1TPG0_RABIT, MAGEL2-2, RAVER2, C2CD5, ARL9, G1U1T3_RABIT, LNX1, G1U3R8_RABIT, SPIN4, SAPCD2, TMEM45B, BEND4, TMEM33, TPPP3, ZBTB7C, ENSOCUP00000031243, TRIM27, ENSOCUP00000038673, ENSOCUP00000039487, ANKRD65, STMN1, LOC103346599, FAM186A, CHIC2, ZNF804B -> Mostly uncharacterized, incl. Presynaptic active zone assembly, and p25-alpha
CCDC191, TPPP, CFAP299, GAS2L2, FAM107A, FAM227A, FAM214B, ZKSCAN8, USP6NL, PDCL2, SERPINB11, SHISA3, IGSF9B, CATIP, TMPRSS11A, TMEM87B, FABP12, C15H4orf36, GMCL1, MAGEL2-2, RAVER2, C2CD5, ARL9, LNX1, SPIN4, SAPCD2, TMEM45B, BEND4, TMEM33, TPPP3, ZBTB7C, ENSOCUP00000031243, TRIM27, ANKRD65, STMN1, CHIC2 -> Mostly uncharacterized, incl. p25-alpha , and Positive regulation of actin nucleation
